A KEGG organism pathway
Organism: Paracoccus sanguinis (Prokaryotes > Bacteria > Alphaproteobacteria > Paracoccus)
Derived from the reference map by orthology, which does not show that the pathway is active here.

## Interactions and regulation (reference wiring, genes placed by orthology)
* dnaA induces expression of HGN31_11735 [dnaB].
* HGN31_12470 [cckA] activates HGN31_14145 [chpT] by phosphorylation.
* HGN31_14145 [chpT] activates HGN31_03455 [ctrA] by phosphorylation.
* HGN31_03455 [ctrA] induces expression of HGN31_11625 [ftsQ], ftsZ, ftsA, HGN31_11595 [ftsW], HGN31_11600 [murG], HGN31_10485 [ccrM] and HGN31_01480 [pleD].
* lon inhibits HGN31_10485 [ccrM].
* The complex of HGN31_02300 [clpP]/HGN31_08095 [clpP] + clpX inhibits HGN31_03455 [ctrA].

## Genes
* lon (HGN31_13605): endopeptidase La [K01338; EC 3.4.21.53]
* HGN31_02300: ATP-dependent Clp protease proteolytic subunit [K01358; EC 3.4.21.92]
* HGN31_08095: ATP-dependent Clp protease proteolytic subunit [K01358; EC 3.4.21.92]
* dnaA (HGN31_12595): chromosomal replication initiator protein DnaA [K02313]
* HGN31_11735: replicative DNA helicase [K02314; EC 5.6.2.3]
* HGN31_01480: diguanylate cyclase [K02488; EC 2.7.7.65]
* HGN31_11600: UDP-N-acetylglucosamine--N-acetylmuramyl-(pentapeptide) pyrophosphoryl-undecaprenol N-acetylglucosamine transferase [K02563; EC 2.4.1.227]
* ftsZ (HGN31_11635): cell division protein FtsZ [K03531]
* clpX (HGN31_02305): ATP-dependent Clp protease ATP-binding subunit ClpX [K03544]
* HGN31_11595: cell division protein FtsW [K03588; EC 2.4.99.28]
* HGN31_11625: cell division protein FtsQ [K03589]
* ftsA (HGN31_11630): cell division protein FtsA [K03590]
* rseP (HGN31_02595): RIP metalloprotease RseP [K11749; EC 3.4.24.-]
* HGN31_10485: site-specific DNA-methyltransferase [K13581; EC 2.1.1.72]
* HGN31_03455: response regulator transcription factor [K13584]
* HGN31_12470: response regulator [K13587; EC 2.7.13.3]
* HGN31_14145: histidine phosphotransferase [K13588]

This pathway is Cell cycle - Caulobacter - Paracoccus sanguinis.
KEGG pathway psan04112
Class: Cellular Processes > Cell growth and death
